7-cyano-7-deazaguanine biosynthesis in Pseudidiomarina planktonica

Class: Purine metabolism. Proteins placed by automatic annotation (unreviewed entries).

Member: 6-carboxytetrahydropterin synthase (EC 4.1.2.50). Genes: SAMN06297229_1355 (A0A1Y6EST9)
  7,8-dihydroneopterin 3'-triphosphate + H2O = 6-carboxy-5,6,7,8-tetrahydropterin + triphosphate + acetaldehyde + 2 H(+) [RHEA:27966]
Member: 7-carboxy-7-deazaguanine synthase (EC 4.3.99.3). Genes: queE (SAMN06297229_0954, A0A1Y6EU61)
  6-carboxy-5,6,7,8-tetrahydropterin + H(+) = 7-carboxy-7-carbaguanine + NH4(+) [RHEA:27974]
Member: 7-cyano-7-deazaguanine synthase (EC 6.3.4.20). Genes: queC (SAMN06297229_0953, A0A1Y6EN10)
  7-carboxy-7-carbaguanine + NH4(+) + 2 ATP = 7-cyano-7-carbaguanine + 2 AMP + 2 diphosphate + 2 H(+) [RHEA:27982]
